Bacterial chemotaxis - Citrifermentans bemidjiense
KEGG pathway gbm02030
Organism: Citrifermentans bemidjiense (Prokaryotes > Bacteria > Thermodesulfobacteriota > Citrifermentans)
Projected from a reference pathway through KEGG orthologs, so not all of it need apply to this organism.
Class: Cellular Processes > Cell motility

## Interactions and regulation (reference wiring, genes placed by orthology)
  Key: -> activation, -| inhibition, => induced expression, =| repressed expression, --- binding, -+- dissociation, ..> indirect effect, -/- lost interaction, ... state change.
  cheA44H group (cheA44H, cheA40H, cheA36H, cheA34H-1, cheAY40H-2, cheAY40H-1, cheA34H-2, cheA64H) -> cheY34H-2 group (cheY34H-2, cheY44H, cheY40H-1, cheY40H-4, cheY34H-1, cheY64H, Gbem_2244 [cheY], Gbem_2249 [cheY], Gbem_2935 [cheY]); cheB40H-1 group (cheB40H-1, cheB36H-1, cheB34H, cheB40H-2, cheB40H-3, cheB64H-1); cheV (phosphorylation)
  cheB40H-1 group -> mcp40H-15 group (mcp40H-15, mcp40H-3, mcp40H-27, mcp40H-2, mcp44H, mcp40H-16, mcp40H-7, mcp36H, mcp34H-5, mcp34H-15, mcp40H-4, mcp34H-9, mcp40H-30, mcp34H-7, mcp34H-13, mcp34H-14, mcp34H-2, mcp34H-4, mcp40H-5, mcp40H-14, mcp40H-32) (demethylation, inhibition)
  mcp40H-15 group -> the complex of cheW44H group (cheW44H, cheW40H-1, cheW40H-2, cheW36H, cheW40H-5, cheW40H-4, cheW64H-2, cheW40H-3, cheW34H, mvhQ, cheW64H-1) + cheA44H group
  cheY34H-2 group ..> the complex of fliN + fliM + fliG
  cheY34H-2 group -+- cheC44H
  cheC44H --- cheD36H/cheD64H/cheD34H
  cheD36H/cheD64H/cheD34H -> mcp40H-15 group
  the complex of fliN + fliM + fliG ..> the complex of motA + motB
  cheR44H-1 group (cheR44H-1, cheR40H-1, cheR36H, cheR34H, cheR40H-2, cheR40H-3, cheR64H, Gbem_2943 [cheR]) -> mcp40H-15 group (methylation, inhibition)
  cheX40H/cheX64H -| cheY34H-2 group (dephosphorylation)
  fliN -| cheY34H-2 group (dephosphorylation)

## Genes
  mcp40H-15 (Gbem_0040): methyl-accepting chemotaxis sensory transducer, class 40H, hemerythrin-like domain-containing [K03406]
  mcp40H-3 (Gbem_0229): methyl-accepting chemotaxis sensory transducer, class 40H [K03406]
  mcp40H-27 (Gbem_0383): methyl-accepting chemotaxis sensory transducer, class 40H, DUF3365-containing, heme-binding [K03406]
  mcp40H-2 (Gbem_0467): methyl-accepting chemotaxis sensory transducer, class 40H, putative dimer with helix-swapped heme-binding site-containing PAS domain [K03406]
  mcp44H (Gbem_0625): methyl-accepting chemotaxis sensory transducer, class 44H [K03406]
  mcp40H-16 (Gbem_0798): methyl-accepting chemotaxis sensory transducer, class 40H [K03406]
  mcp40H-7 (Gbem_0809): methyl-accepting chemotaxis sensory transducer, class 40H [K03406]
  mcp36H (Gbem_1044): methyl-accepting chemotaxis sensory transducer, class 36H, Cache_2 domain-containing [K03406]
  mcp34H-5 (Gbem_1482): methyl-accepting chemotaxis sensory transducer, class 34H [K03406]
  mcp34H-15 (Gbem_1826): methyl-accepting chemotaxis sensory transducer, class 34H [K03406]
  mcp40H-4 (Gbem_1884): methyl-accepting chemotaxis sensory transducer, class 40H [K03406]
  mcp34H-9 (Gbem_2847): methyl-accepting chemotaxis sensory transducer, class 34H, Cache_2, PAS and PAS domain-containing [K03406]
  mcp40H-30 (Gbem_2854): methyl-accepting chemotaxis sensory transducer, class 40H, PilZ domain-containing [K03406]
  mcp34H-7 (Gbem_2942): methyl-accepting chemotaxis sensory transducer, class 34H [K03406]
  mcp34H-13 (Gbem_2944): methyl-accepting chemotaxis sensory transducer, class 34H [K03406]
  mcp34H-14 (Gbem_2945): methyl-accepting chemotaxis sensory transducer, class 34H [K03406]
  mcp34H-2 (Gbem_3297): methyl-accepting chemotaxis sensory transducer, class 34H [K03406]
  mcp34H-4 (Gbem_3298): methyl-accepting chemotaxis sensory transducer, class 34H [K03406]
  mcp40H-5 (Gbem_3600): methyl-accepting chemotaxis sensory transducer, class 40H, Cache_2 domain-containing [K03406]
  mcp40H-14 (Gbem_3611): methyl-accepting chemotaxis sensory transducer, class 40H [K03406]
  mcp40H-32 (Gbem_3614): methyl-accepting chemotaxis sensory transducer, class 40H [K03406]
  cheA44H (Gbem_0622): sensor histidine kinase CheA associated with MCPs of class 44H [K03407; EC 2.7.13.3]
  cheA40H (Gbem_0740): sensor histidine kinase CheA associated with MCPs of class 40H [K03407; EC 2.7.13.3]
  cheA36H (Gbem_1046): sensor histidine kinase CheA associated with MCPs of class 36H [K03407; EC 2.7.13.3]
  cheA34H-1 (Gbem_1594): sensor histidine kinase CheA associated with MCPs of class 34H [K03407; EC 2.7.13.3]
  cheAY40H-2 (Gbem_2027): sensor histidine kinase CheA and response receiver CheY associated with MCPs of class 40H [K03407; EC 2.7.13.3]
  cheAY40H-1 (Gbem_2382): sensor histidine kinase CheA and response receiver CheY associated with MCPs of class 40H [K03407; EC 2.7.13.3]
  cheA34H-2 (Gbem_2940): sensor histidine kinase CheA associated with MCPs of class 34H [K03407; EC 2.7.13.3]
  cheA64H (Gbem_3942): sensor histidine kinase CheA associated with MCPs of classes 40H and 40+24H [K03407; EC 2.7.13.3]
  cheW44H (Gbem_0624): scaffold protein CheW associated with MCPs of class 44H [K03408]
  cheW40H-1 (Gbem_0742): scaffold protein CheW associated with MCPs of class 40H [K03408]
  cheW40H-2 (Gbem_0744): scaffold protein CheW associated with MCPs of class 40H [K03408]
  cheW36H (Gbem_1045): scaffold protein CheW associated with MCPs of class 36H [K03408]
  cheW40H-5 (Gbem_2029): scaffold protein CheW associated with MCPs of class 40H [K03408]
  cheW40H-4 (Gbem_2031): scaffold protein CheW associated with MCPs of class 40H [K03408]
  cheW64H-2 (Gbem_2234): scaffold protein CheW associated with MCPs of classes 40H and 40+24H [K03408]
  cheW40H-3 (Gbem_2380): scaffold protein CheW associated with MCPs of class 40H [K03408]
  cheW34H (Gbem_3155): scaffold protein CheW associated with MCPs of class 34H [K03408]
  mvhQ (Gbem_3887): scaffold protein CheW associated with MCPs of classes 40H and 40+24H [K03408]
  cheW64H-1 (Gbem_3941): scaffold protein CheW associated with MCPs of classes 40H and 40+24H [K03408]
  cheY34H-2 (Gbem_0375): response receiver CheY associated with MCPs of class 34H [K03413]
  cheY44H (Gbem_0623): response receiver CheY associated with MCPs of class 44H [K03413]
  cheY40H-1 (Gbem_0739): response receiver CheY associated with MCPs of class 40H [K03413]
  cheY40H-4 (Gbem_0750): response receiver CheY associated with MCPs of class 40H [K03413]
  cheY34H-1 (Gbem_1593): response receiver CheY associated with MCPs of class 34H [K03413]
  Gbem_2244: response receiver [K03413]
  Gbem_2249: response receiver [K03413]
  Gbem_2935: response receiver [K03413]
  cheY64H (Gbem_3845): response receiver CheY associated with MCPs of classes 40H and 40+24H [K03413]
  cheC44H (Gbem_0621): protein phosphoaspartate phosphatase CheC associated with MCPs of class 44H [K03410]
  cheX40H (Gbem_3283): protein phosphoaspartate phosphatase CheX associated with MCPs of class 40H [K03409]
  cheX64H (Gbem_3844): protein phosphoaspartate phosphatase CheX associated with MCPs of classes 40H and 40+24H [K03409]
  cheB40H-1 (Gbem_0748): protein glutamate methylesterase CheB associated with MCPs of class 40H, response receiver domain-containing [K03412; EC 3.1.1.61, 3.5.1.44]
  cheB36H-1 (Gbem_1041): protein glutamate methylesterase CheB associated with MCPs of class 36H, response receiver domain-containing [K03412; EC 3.1.1.61, 3.5.1.44]
  cheB34H (Gbem_1597): protein glutamate methylesterase CheB associated with MCPs of class 34H, response receiver domain-containing [K03412; EC 3.1.1.61, 3.5.1.44]
  cheB40H-2 (Gbem_2026): protein glutamate methylesterase CheB associated with MCPs of class 40H, response receiver domain-containing [K03412; EC 3.1.1.61, 3.5.1.44]
  cheB40H-3 (Gbem_2383): protein glutamate methylesterase CheB associated with MCPs of class 40H, response receiver domain-containing [K03412; EC 3.1.1.61, 3.5.1.44]
  cheB64H-1 (Gbem_3945): protein glutamate methylesterase CheB associated with MCPs of classes 40H and 40+24H, response receiver domain-containing [K03412; EC 3.1.1.61, 3.5.1.44]
  cheV (Gbem_0712): response receiver scaffold protein CheV [K03415]
  cheD36H (Gbem_1042): protein glutamine deamidase and protein glutamate methylesterase CheD associated with MCPs of class 36H [K03411; EC 3.5.1.44]
  cheD64H (Gbem_1382): protein glutamine deamidase and protein glutamate methylesterase CheD associated with MCPs of classes 40H and 40+24H [K03411; EC 3.5.1.44]
  cheD34H (Gbem_1596): protein glutamine deamidase and protein glutamate methylesterase CheD associated with MCPs of class 34H [K03411; EC 3.5.1.44]
  cheR44H-1 (Gbem_0626): protein glutamate methyltransferase CheR associated with MCPs of class 44H [K00575; EC 2.1.1.80]
  cheR40H-1 (Gbem_0747): protein glutamate methyltransferase CheR associated with MCPs of class 40H [K00575; EC 2.1.1.80]
  cheR36H (Gbem_1043): protein glutamate methyltransferase CheR associated with MCPs of class 36H [K00575; EC 2.1.1.80]
  cheR34H (Gbem_1595): protein glutamate methyltransferase CheR associated with MCPs of class 34H [K00575; EC 2.1.1.80]
  cheR40H-2 (Gbem_2030): protein glutamate methyltransferase CheR associated with MCPs of class 40H, TPR domain-containing [K00575; EC 2.1.1.80]
  cheR40H-3 (Gbem_2379): protein glutamate methyltransferase CheR associated with MCPs of class 40H, response receiver domain-containing [K00575; EC 2.1.1.80]
  Gbem_2943: CheR-related putative SAM-binding domain protein [K00575; EC 2.1.1.80]
  cheR64H (Gbem_3943): protein glutamate methyltransferase CheR associated with MCPs of classes 40H and 40+24H [K00575; EC 2.1.1.80]
  fliG (Gbem_3837): flagellar motor switch protein FliG [K02410]
  fliM (Gbem_3827): flagellar motor switch protein FliM [K02416]
  fliN (Gbem_3826): flagellar motor switch protein FliN [K02417]
  motA (Gbem_3752): flagellar basal body stator protein MotA [K02556]
  motB (Gbem_3751): flagellar basal body stator protein MotB [K02557]
